# Protein translocation > chloroplast > thylakoid membrane Sec1 translocation system

Organism: Marchantia polymorpha
Source: MapMan bin assignment (PLAZA 5.0)

Protein translocation > chloroplast > thylakoid membrane Sec1 translocation system > component SecA1 (1):
Mapoly0048s0095

Protein translocation > chloroplast > thylakoid membrane Sec1 translocation system > component SecY1 (1):
- Mapoly0033s0078

Protein translocation > chloroplast > thylakoid membrane Sec1 translocation system > component SecE1 (1):
- Mapoly0070s0085

Identifier: 23.1.5
Parent bin: Protein translocation > chloroplast
Child terms with annotated genes: Protein translocation > chloroplast > thylakoid membrane Sec1 translocation system > component SecA1 (1); Protein translocation > chloroplast > thylakoid membrane Sec1 translocation system > component SecY1 (1); Protein translocation > chloroplast > thylakoid membrane Sec1 translocation system > component SecE1 (1)
